# Arginine and proline metabolism - Sulfodiicoccus acidiphilus
KEGG pathway sacd00330
Organism: Sulfodiicoccus acidiphilus (Prokaryotes > Archaea > Thermoproteota > Sulfodiicoccus)
Genes are placed on KEGG's reference pathway by orthology. The organism may not use every step.
Class: Metabolism > Amino acid metabolism

Polyamine biosynthesis, arginine => agmatine => putrescine => spermidine (module M00133, partly present):
1) L-Arginine => Agmatine. Reaction R00566. No gene is listed for this step.
2) Agmatine => Putrescine. Agmatine + H2O <=> Putrescine + Urea (R01157, EC 3.5.3.11). Catalysed by agmatinase: HS1genome_0175, HS1genome_1488.
3) New starting compound: S-Adenosyl-L-methionine => S-Adenosylmethioninamine. S-Adenosyl-L-methionine + H+ <=> S-Adenosylmethioninamine + CO2 (R00178, EC 4.1.1.50). Catalysed by S-adenosylmethionine decarboxylase: HS1genome_2381.
4) S-Adenosylmethioninamine + Putrescine => Spermidine. S-Adenosylmethioninamine + Putrescine <=> 5'-Methylthioadenosine + Spermidine (R01920, EC 2.5.1.16). Catalysed by spermidine synthase: HS1genome_0182.

Further reactions:
* Creatinine <=> Creatine. Creatinine + H2O <=> Creatine (R01884, EC 3.5.2.10). Catalysed by creatinine amidohydrolase: HS1genome_1489.
* Creatinine => N-Methylhydantoin. Creatinine + H2O <=> N-Methylhydantoin + Ammonia (R02922, EC 3.5.4.21). Catalysed by cytosine/creatinine deaminase: HS1genome_1952, HS1genome_2120.
* N-Methylhydantoin <=> N-Carbamoylsarcosine. ATP + N-Methylhydantoin + 2 H2O <=> ADP + Orthophosphate + N-Carbamoylsarcosine (R03187, EC 3.5.2.14). Catalysed by N-methylhydantoinase A: HS1genome_1950; N-methylhydantoinase B: HS1genome_1951.
* L-erythro-4-Hydroxyglutamate => (4R)-4-Hydroxy-2-oxoglutarate. L-erythro-4-Hydroxyglutamate + 2-Oxoglutarate <=> (4R)-4-Hydroxy-2-oxoglutarate + L-Glutamate (R05052, EC 2.6.1.1). Catalysed by aspartate aminotransferase: HS1genome_0432, HS1genome_1096.
* Peptide => L-Proline. Peptide + H2O <=> L-Proline + Peptide (R00135, EC 3.4.11.5). Catalysed by proline iminopeptidase: HS1genome_0653.
